Organism: Aspergillus niger CBS 513.88. Proteins placed by automatic annotation (unreviewed entries).

Sub-pathway: alpha-D-mannose 1-phosphate from D-fructose 6-phosphate
Step 1 of 2: mannose-6-phosphate isomerase (EC 5.3.1.8). Genes: An04g03200 (A2QIE2), An08g06350 (A2QRK4)
  D-mannose 6-phosphate = D-fructose 6-phosphate [RHEA:12356]
Step 2 of 2: phosphomannomutase (EC 5.4.2.8). Genes: An18g06500 (A2RBF1)
  alpha-D-mannose 1-phosphate = D-mannose 6-phosphate [RHEA:11140]

Sub-pathway: GDP-alpha-D-mannose from alpha-D-mannose 1-phosphate (GTP route)
Step 1 of 1: mannose-1-phosphate guanylyltransferase (EC 2.7.7.13). Genes: An04g04990 (A2QIW7)
  alpha-D-mannose 1-phosphate + GTP + H(+) = GDP-alpha-D-mannose + diphosphate [RHEA:15229]

Pathway: GDP-alpha-D-mannose biosynthesis (nucleotide-sugar biosynthesis) in Aspergillus niger CBS 513.88.
